Organism: Legionella clemsonensis. Proteins placed by automatic annotation (unreviewed entries).

Member: cytochrome-c oxidase (EC 7.1.1.9). Genes: ctaD_1 (clem_03110, A0A222P016), ctaD_2 (clem_14370, A0A222P6B4)
  4 Fe(II)-[cytochrome c] + O2 + 8 H(+)(in) = 4 Fe(III)-[cytochrome c] + 2 H2O + 4 H(+)(out) [RHEA:11436]

Pathway: oxidative phosphorylation (energy metabolism) in Legionella clemsonensis.
